Pathway: Pantothenate and CoA biosynthesis - Paenibacillus bovis
KEGG pathway pbv00770
Organism: Paenibacillus bovis (Prokaryotes > Bacteria > Bacilli > Paenibacillus)
Projected from a reference pathway through KEGG orthologs, so not all of it need apply to this organism.
Class: Metabolism > Metabolism of cofactors and vitamins

## Pantothenate biosynthesis, valine/L-aspartate => pantothenate (module M00119, complete in this genome)
(1) L-Valine <=> 3-Methyl-2-oxobutanoic acid. L-Valine + 2-Oxoglutarate <=> 3-Methyl-2-oxobutanoic acid + L-Glutamate (R01214, EC 2.6.1.42). Catalysed by branched-chain amino acid aminotransferase: AR543_01440.
(2) 3-Methyl-2-oxobutanoic acid => 2-Dehydropantoate. 5,10-Methylenetetrahydrofolate + 3-Methyl-2-oxobutanoic acid + H2O <=> Tetrahydrofolate + 2-Dehydropantoate (R01226, EC 2.1.2.11). Catalysed by 3-methyl-2-oxobutanoate hydroxymethyltransferase: AR543_16345.
(3) 2-Dehydropantoate <=> (R)-Pantoate. (R)-Pantoate + NADP+ <=> 2-Dehydropantoate + NADPH + H+ (R02472, EC 1.1.1.169). Catalysed by 2-dehydropantoate 2-reductase: AR543_07800, AR543_17960.
(4) New starting compound: L-Aspartate => beta-Alanine. L-Aspartate <=> beta-Alanine + CO2 (R00489, EC 4.1.1.11). Catalysed by aspartate 1-decarboxylase: AR543_16335.
(5) (R)-Pantoate + beta-Alanine => Pantothenate. ATP + (R)-Pantoate + beta-Alanine <=> AMP + Diphosphate + Pantothenate (R02473, EC 6.3.2.1). Catalysed by pantoate--beta-alanine ligase: AR543_16340.

## Coenzyme A biosynthesis, pantothenate => CoA (module M00120, complete in this genome)
(1) Pantothenate => D-4'-Phosphopantothenate. ATP + Pantothenate <=> ADP + D-4'-Phosphopantothenate (R03018, EC 2.7.1.33). Catalysed by type I pantothenate kinase: AR543_13640; type III pantothenate kinase: AR543_03130.
(2) D-4'-Phosphopantothenate => (R)-4'-Phosphopantothenoyl-L-cysteine. CTP + D-4'-Phosphopantothenate + L-Cysteine <=> CMP + Diphosphate + (R)-4'-Phosphopantothenoyl-L-cysteine (R04231, EC 6.3.2.5). Catalysed by phosphopantothenoylcysteine decarboxylase / phosphopantothenate---cysteine ligase: AR543_17435.
(3) (R)-4'-Phosphopantothenoyl-L-cysteine => Pantetheine 4'-phosphate. (R)-4'-Phosphopantothenoyl-L-cysteine <=> Pantetheine 4'-phosphate + CO2 (R03269, EC 4.1.1.36). Catalysed by phosphopantothenoylcysteine decarboxylase / phosphopantothenate---cysteine ligase: AR543_17435.
(4) Pantetheine 4'-phosphate <=> Dephospho-CoA. ATP + Pantetheine 4'-phosphate <=> Diphosphate + Dephospho-CoA (R03035, EC 2.7.7.3). Catalysed by pantetheine-phosphate adenylyltransferase: AR543_10980.
(5) Dephospho-CoA => CoA. ATP + Dephospho-CoA <=> ADP + CoA (R00130, EC 2.7.1.24). Catalysed by dephospho-CoA kinase: AR543_09930.

## Further reactions
- 3-Aminopropanal => beta-Alanine. 3-Aminopropanal + NAD+ + H2O <=> beta-Alanine + NADH + H+ (R00904, EC 1.2.1.3). Catalysed by aldehyde dehydrogenase (NAD+): AR543_04690, AR543_12310, AR543_14095, AR543_19500.
- CoA + Apo-[acyl-carrier protein] => Acyl-carrier protein + Adenosine 3',5'-bisphosphate. CoA + Apo-[acyl-carrier protein] <=> Adenosine 3',5'-bisphosphate + Acyl-carrier protein (R01625, EC 2.7.8.7, 2.7.8.-). Catalysed by holo-[acyl-carrier protein] synthase: AR543_05370; 4'-phosphopantetheinyl transferase: AR543_09660.
- Pyruvate => (S)-2-Acetolactate. (S)-2-Acetolactate + CO2 <=> 2 Pyruvate (R00226, EC 2.2.1.6). Catalysed by acetolactate synthase I/II/III large subunit: AR543_08050, AR543_09150, AR543_19495; acetolactate synthase I/III small subunit: AR543_09155.
- (S)-2-Acetolactate => (R)-2,3-Dihydroxy-3-methylbutanoate. (R)-2,3-Dihydroxy-3-methylbutanoate + NADP+ <=> (S)-2-Acetolactate + NADPH + H+ (R04439, EC 1.1.1.86). Catalysed by ketol-acid reductoisomerase: AR543_09160.
- (R)-2,3-Dihydroxy-3-methylbutanoate => 3-Methyl-2-oxobutanoic acid. (R)-2,3-Dihydroxy-3-methylbutanoate <=> 3-Methyl-2-oxobutanoic acid + H2O (R04441, EC 4.2.1.9). Catalysed by dihydroxy-acid dehydratase: AR543_19575.
- Pantetheine => Pantetheine 4'-phosphate. ATP + Pantetheine <=> ADP + Pantetheine 4'-phosphate (R02971, EC 2.7.1.33). Catalysed by type I pantothenate kinase: AR543_13640; type III pantothenate kinase: AR543_03130.
- N-((R)-Pantothenoyl)-L-cysteine => (R)-4'-Phosphopantothenoyl-L-cysteine. ATP + N-((R)-Pantothenoyl)-L-cysteine <=> ADP + (R)-4'-Phosphopantothenoyl-L-cysteine (R04391, EC 2.7.1.33). Catalysed by type I pantothenate kinase: AR543_13640; type III pantothenate kinase: AR543_03130.

## Modules complete in this genome
- Valine/isoleucine biosynthesis, pyruvate => valine / 2-oxobutanoate => isoleucine (M00019)
- Pantothenate biosynthesis, valine/L-aspartate => pantothenate (M00119)
- Coenzyme A biosynthesis, pantothenate => CoA (M00120)
